Transport, Outer Membrane in Salinispira pacifica L21 RPul D2
Subsystem of EMBL GEMs Salinispira pacifica L21 RPul D2, a genome-scale metabolic model of Salinispira pacifica L21 RPul D2. It holds 12 reactions and 3 genes.
The model file names no subsystems; reactions are grouped by the subsystem or pathway that their identifiers have in BiGG, VMH, KEGG or MetaCyc, so a group may be only a fragment of its pathway.

- 1,4-alpha-D-glucan [extracellular space] -> 1,4-alpha-D-glucan [periplasm]. 1,4-alpha-D-glucan transport via diffusion (extracellular to periplasm) irreversible (EC 2.4.1.161), no gene assigned.
- 3-Methylbutanoic acid [extracellular space] <-> 3-Methylbutanoic acid [periplasm]. 3-methylbutanoic acid transport via diffusion (extracellular to periplasm), encoded by WP_024269067.1.
- Arsenate [extracellular space] <-> Arsenate [periplasm]. Arsenate transporter (extracellular to periplasm), encoded by WP_024269067.1.
- Benzaldehyde [periplasm] <-> Benzaldehyde [extracellular space]. Benzaldehyde transport via diffusion (Extra-organism to periplasm), encoded by WP_024269067.1.
- Choline sulfate [extracellular space] <-> Choline sulfate [periplasm]. CHOLS LPAREN ex RPAREN, encoded by WP_024268498.1.
- Fe-enterobactin [extracellular space] + H+ [periplasm] -> H+ [cytosol] + Fe-enterobactin [periplasm]. Fe-enterobactin transport via ton system (extracellular), no gene assigned.
- Guanine [extracellular space] <-> Guanine [periplasm]. Guanine transport via diffusion (extracellular to periplasm), encoded by WP_024269067.1.
- Bicarbonate [extracellular space] <-> Bicarbonate [periplasm]. Bicarbonate transport via diffusion (extracellular to periplasm), no gene assigned.
- 4-Hydroxyphenylacetate [extracellular space] <-> 4-Hydroxyphenylacetate [periplasm]. 4-hydroxyphenylacetate transport via diffusion (extracellular to periplasm), encoded by WP_024267138.1.
- Oxalate [extracellular space] <-> Oxalate [periplasm]. Oxalate:Formate antiporter (extracellular to periplasm), encoded by WP_024269067.1.
- H+ [periplasm] + Salmochelin-S4-Fe-III [extracellular space] -> H+ [cytosol] + Salmochelin-S4-Fe-III [periplasm]. Salmochelin S4 Fe III transport via ton system extracellular, no gene assigned.
- Toluene [extracellular space] <-> Toluene [periplasm]. Toluene  outer membrane porin transport, encoded by WP_024269067.1.

Genes: WP_024269067.1, WP_024268498.1, WP_024267138.1